Organism: Deinococcus radiophilus. Proteins placed by automatic annotation (unreviewed entries).

Member: glucose-1-phosphate adenylyltransferase (EC 2.7.7.27). Genes: glgC (EJ104_09665, A0A3S0I5T4)
  alpha-D-glucose 1-phosphate + ATP + H(+) = ADP-alpha-D-glucose + diphosphate [RHEA:12120]
Member: starch synthase (EC 2.4.1.21). Genes: glgA (EJ104_07170, A0A3S0KBQ5)
  [(1->4)-alpha-D-glucosyl](n) + ADP-alpha-D-glucose = [(1->4)-alpha-D-glucosyl](n+1) + ADP + H(+) [RHEA:18189]
Other members. Genes: glgB (EJ104_04755, A0A3S0JTJ4)

Pathway: glycogen biosynthesis (glycan biosynthesis) in Deinococcus radiophilus.
